EMBL GEMs Williamsia sterculiae CPCC 203464: Alternate Carbon Metabolism
Organism: Williamsia sterculiae CPCC 203464
84 reactions and 65 genes.
The model file names no subsystems; reactions are grouped by the subsystem or pathway that their identifiers have in BiGG, VMH, KEGG or MetaCyc, so a group may be only a fragment of its pathway.

reaction | equation | compartment | EC | gene rule | PMID
2HH24DDH1: 2hh24dd hydratase | H2O + 2-Hydroxyhepta-2-4-dienedioate -> 2,4-Dihydroxyhept-2-enedioate | cytosol | - | WP_083709151.1 | -
DHEDAA: 2,4-dihydroxyhept-2-ene-1,7-dioic acid aldolase | 2,4-Dihydroxyhept-2-enedioate -> Pyruvate + Succinic semialdehyde | cytosol | 4.1.2.52 | - | -
MCITL2: Methylisocitrate lyase | Methylisocitrate <-> Pyruvate + Succinate | cytosol | 4.1.3.30 | WP_076480108.1 | -
3HCINNMH: 3-hydroxycinnamate hydroxylase | 3-hydroxycinnamic acid + H+ + Nicotinamide adenine dinucleotide - reduced + O2 -> 2,3-dihydroxicinnamic acid + H2O + Nicotinamide adenine dinucleotide | cytosol | 1.14.13.127 | WP_076475754.1 | -
DHCINDO: 2,3-dihydroxycinnamate 1,2-dioxygenase | 2,3-dihydroxicinnamic acid + O2 -> H+ + 2-hydroxy-6-ketononatrienedioate | cytosol | 1.13.11.16 | - | -
HKNTDH: 2-hydroxy-6-ketononotrienedioate hydrolase | H2O + 2-hydroxy-6-ketononatrienedioate -> Fumarate + H+ + 2-Oxopent-4-enoate | cytosol | 3.7.1.14 | WP_076475756.1 | -
OP4ENH: 2-oxopent-4-enoate hydratase | H2O + 2-Oxopent-4-enoate -> 4-Hydroxy-2-oxopentanoate | cytosol | 4.2.1.80 | WP_083709151.1 | -
HOPNTAL: 4-hydroxy-2-oxopentanoate aldolase | 4-Hydroxy-2-oxopentanoate -> Acetaldehyde + Pyruvate | cytosol | 4.1.3.39 | WP_076475748.1 | -
ALDD2x: Aldehyde dehydrogenase (acetaldehyde, NAD) | Acetaldehyde + H2O + Nicotinamide adenine dinucleotide -> Acetate + 2 H+ + Nicotinamide adenine dinucleotide - reduced | cytosol | 1.2.1.5 | WP_076476644.1 or WP_076482575.1 | -
ALDD2y: Aldehyde dehydrogenase (acetaldehyde, NADP) | Acetaldehyde + H2O + Nicotinamide adenine dinucleotide phosphate -> Acetate + 2 H+ + Nicotinamide adenine dinucleotide phosphate - reduced | cytosol | 1.2.1.5 | WP_076482575.1 | -
3HPPPNH: 3-(3-hydroxy-phenyl)propionate hydroxylase | 3-(3-hydroxy-phenyl)propionate + H+ + Nicotinamide adenine dinucleotide - reduced + O2 -> 3-(2,3-Dihydroxyphenyl)propanoate + H2O + Nicotinamide adenine dinucleotide | cytosol | 1.14.13.127 | WP_076475754.1 | -
HPPPNDO: 2,3-dihydroxypheylpropionate 1,2-dioxygenase | 3-(2,3-Dihydroxyphenyl)propanoate + O2 -> H+ + 2-Hydroxy-6-oxonona-2,4-diene-1,9-dioate | cytosol | 1.13.11.16 | - | -
HKNDDH: 2-hydroxy-6-ketonona-2,4-dienedioic acid hydrolase | H2O + 2-Hydroxy-6-oxonona-2,4-diene-1,9-dioate -> H+ + 2-Oxopent-4-enoate + Succinate | cytosol | 3.7.1.14 | WP_076475756.1 | -
5DGLCNR: 5-dehydro-D-gluconate reductase | 5-Dehydro-D-gluconate + H+ + Nicotinamide adenine dinucleotide phosphate - reduced <-> D-Gluconate + Nicotinamide adenine dinucleotide phosphate | cytosol | 1.1.1.69 | WP_076482769.1 | -
GNK: Gluconokinase | ATP + D-Gluconate -> 6-Phospho-D-gluconate + ADP + H+ | cytosol | 2.7.1.12 | WP_083710229.1 | -
ACNML: N-Acetylneuraminate lyase | N-Acetylneuraminate -> N-Acetyl-D-mannosamine + Pyruvate | cytosol | 4.1.3.3 | - | -
AMANK: N-acetyl-D-mannosamine kinase | N-Acetyl-D-mannosamine + ATP -> N-Acetyl-D-mannosamine 6-phosphate + ADP + H+ | cytosol | 2.7.1.60 | - | -
AMANAPEr: N-acetylmannosamine 6-phosphate epimerase | N-Acetyl-D-mannosamine 6-phosphate <-> N-Acetyl-D-glucosamine 6-phosphate | cytosol | 5.1.3.9 | - | -
AGDC: N-acetylglucosamine-6-phosphate deacetylase | N-Acetyl-D-glucosamine 6-phosphate + H2O -> Acetate + D-Glucosamine 6-phosphate | cytosol | 3.5.1.25 | - | -
ADNUC: Adenosine hydrolase | Adenosine + H2O -> Adenine + D-Ribose | cytosol | 3.2.2.8 | WP_076482883.1 | -
RBK: Ribokinase | ATP + D-Ribose -> ADP + H+ + Alpha-D-Ribose 5-phosphate | cytosol | 2.7.1.15 | WP_076480615.1 | -
ALCD1: Alcohol dehydrogenase (methanol) | Methanol + Nicotinamide adenine dinucleotide <-> Formaldehyde + H+ + Nicotinamide adenine dinucleotide - reduced | cytosol | 1.1.1.244 | WP_076480296.1 | -
ALCD19: Alcohol dehydrogenase (glycerol) | D-Glyceraldehyde + H+ + Nicotinamide adenine dinucleotide - reduced <-> Glycerol + Nicotinamide adenine dinucleotide | cytosol | 1.1.1.72 | WP_076482023.1 | -
GLYK: Glycerol kinase | ATP + Glycerol -> ADP + Glycerol 3-phosphate + H+ | cytosol | 2.7.1.30 | WP_076477446.1 | -
ALCD4: Alcohol dehydrogenase (butanol) | Nicotinamide adenine dinucleotide + Butanol <-> Butanal + H+ + Nicotinamide adenine dinucleotide - reduced | cytosol | 1.1.1, 1.1.1.- | WP_076477325.1 | -
ALDD4: Aldehyde dehydrogenase (butanal, NAD) | Butanal + H2O + Nicotinamide adenine dinucleotide -> Butyrate (n-C4:0) + 2 H+ + Nicotinamide adenine dinucleotide - reduced | cytosol | - | WP_076476644.1 | -
ALDD19xr: Aldehyde dehydrogenase (phenylacetaldehyde, NAD) | H2O + Nicotinamide adenine dinucleotide + Phenylacetaldehyde <-> 2 H+ + Nicotinamide adenine dinucleotide - reduced + Phenylacetic acid | cytosol | 1.2.1.5 | WP_076476644.1 | -
ARGDr: Arginine deiminase | L-Arginine + H2O -> L-Citrulline + Ammonium | cytosol | 3.5.3.6 | WP_076477346.1 | -
CDGUNPD: 3,5-cyclic-nucleotide phosphodiesterase | H2O + Cyclic diguanosine monophosphate -> H+ + 5-Phosphoguanylyl(3->5)guanosine | cytosol | - | WP_076475613.1 or WP_076476666.1 or WP_076476824.1 or WP_076481312.1 or WP_076481611.1 or WP_076482691.1 | -
CYTDH: Cytidine hydrolase | Cytidine + H2O -> Cytosine + D-Ribose | cytosol | 3.2.2.8 | WP_076482883.1 | -
FRUK: Fructose-1-phosphate kinase | ATP + D-Fructose 1-phosphate -> ADP + D-Fructose 1,6-bisphosphate + H+ | cytosol | 2.7.1.56 | - | -
GALS3: A-galactosidase (melibiose) | H2O + Melibiose -> D-Galactose + D-Glucose | cytosol | 3.2.1.22 | WP_076479315.1 | -
GALKr: Galactokinase | ATP + D-Galactose <-> ADP + Alpha-D-Galactose 1-phosphate + H+ | cytosol | 2.7.1.6 | WP_076476051.1 | -
GUI1: Glucuronate isomerase (D-glucuronate) | D-Glucuronate <-> D-Fructuronate | cytosol | 5.3.1.12 | - | -
MANAO: Mannonate oxidoreductase | D-Mannonate + Nicotinamide adenine dinucleotide <-> D-Fructuronate + H+ + Nicotinamide adenine dinucleotide - reduced | cytosol | 1.1.1.57 | WP_076478907.1 | -
HEX7: Hexokinase (D-fructose:ATP) | ATP + D-Fructose -> ADP + D-Fructose 6-phosphate + H+ | cytosol | 2.7.1.4 | WP_076476465.1 | -
MAN6PI: Mannose-6-phosphate isomerase | D-Mannose 6-phosphate <-> D-Fructose 6-phosphate | cytosol | 5.3.1.8 | WP_076478038.1 or WP_076479461.1 | -
HPYRRx: Hydroxypyruvate reductase (NADH) | H+ + Hydroxypyruvate + Nicotinamide adenine dinucleotide - reduced -> (R)-Glycerate + Nicotinamide adenine dinucleotide | cytosol | 1.1.1.81 | WP_076480623.1 | -
LACZpp: B-galactosidase | H2O + Lactose -> D-Galactose + D-Glucose | periplasm | 3.2.1.23 | - | -
LCADi: Lactaldehyde dehydrogenase | H2O + L-Lactaldehyde + Nicotinamide adenine dinucleotide -> 2 H+ + L-Lactate + Nicotinamide adenine dinucleotide - reduced | cytosol | 1.2.1.22 | WP_076476644.1 or WP_076477325.1 or WP_076482023.1 or WP_076482575.1 | -
MCITS: 2-methylcitrate synthase | H2O + Oxaloacetate + Propanoyl-CoA -> 2-Methylcitrate + Coenzyme A + H+ | cytosol | 2.3.3.5 | WP_076477388.1 | -
MCITD: 2-methylcitrate dehydratase | 2-Methylcitrate -> Cis-2-Methylaconitate + H2O | cytosol | 4.2.1.79 | WP_076480110.1 | -
MICITDr: 2-methylisocitrate dehydratase | Cis-2-Methylaconitate + H2O <-> Methylisocitrate | cytosol | 4.2.1.99 | - | -
MMM2: Methylmalonyl-CoA mutase | Succinyl-CoA -> (R)-Methylmalonyl-CoA | cytosol | 5.4.99.2 | WP_076477891.1 and WP_076478281.1 | -
MME: Methylmalonyl-CoA epimerase | (R)-Methylmalonyl-CoA <-> (S)-Methylmalonyl-CoA | cytosol | 5.1.99.1 | WP_076480911.1 or WP_076482919.1 | -
MNNH: D-mannonate hydrolyase | D-Mannonate -> 2-Dehydro-3-deoxy-D-gluconate + H2O | cytosol | 4.2.1.8 | - | -
PACCOAE: Ring 1,2-phenylacetyl-CoA epoxidase (NADPH) | H+ + Nicotinamide adenine dinucleotide phosphate - reduced + O2 + Phenylacetyl-CoA -> H2O + Nicotinamide adenine dinucleotide phosphate + Ring 1,2-epoxyphenylacetyl-CoA | cytosol | - | - | -
REPHACCOAI: Ring 1,2-epoxyphenylacetyl-CoA isomerase (oxepin-CoA forming) | Ring 1,2-epoxyphenylacetyl-CoA <-> 2-oxepin-2(3H)-ylideneacetyl-CoA | cytosol | - | WP_076479166.1 or WP_076480008.1 | -
OXCOAHDH: Oxepin-CoA hydrolase/ 3-oxo-5,6-dehydrosuberyl-CoA semialdehyde dehydrogenase (NADP+) | 2-oxepin-2(3H)-ylideneacetyl-CoA + 2 H2O + Nicotinamide adenine dinucleotide phosphate -> 3-oxo-5,6-dehydrosuberyl-CoA + 2 H+ + Nicotinamide adenine dinucleotide phosphate - reduced | cytosol | - | WP_076476776.1 | -
OXDHCOAT: 3-oxo-5,6-dehydrosuberyl-CoA thiolase | 3-oxo-5,6-dehydrosuberyl-CoA + Coenzyme A -> 2,3-dehydroadipyl-CoA + Acetyl-CoA | cytosol | 2.3.1.223 | (WP_076476833.1 and WP_076479166.1) or (WP_076476833.1 and WP_076480008.1) | -
DHACOAH: 2,3-dehydroadipyl-CoA hydratase | 2,3-dehydroadipyl-CoA + H2O <-> (3S)-3-Hydroxyadipyl-CoA | cytosol | 4.2.1.17 | WP_076477063.1 or WP_083709441.1 | -
HADPCOADH3: 3-hydroxyadipyl-CoA dehydrogenase (NAD+) | (3S)-3-Hydroxyadipyl-CoA + Nicotinamide adenine dinucleotide <-> H+ + Nicotinamide adenine dinucleotide - reduced + 3-Oxoadipyl-CoA | cytosol | 1.1.1.35 | WP_076479078.1 | -
PGLYCP: Phosphoglycolate phosphatase | 2-Phosphoglycolate + H2O -> Glycolate + Phosphate | cytosol | 3.1.3.18 | WP_076477280.1 or WP_076482248.1 or WP_083709394.1 or WP_083709897.1 | -
GLYCTO2: Glycolate oxidase | Glycolate + Ubiquinone-8 -> Glyoxylate + Ubiquinol-8 | cytosol | - | WP_076480833.1 | -
GLYCTO3: Glycolate oxidase | Glycolate + Menaquinone 8 -> Glyoxylate + Menaquinol 8 | cytosol | - | WP_076480833.1 | -
GLYCTO4: Glycolate oxidase | 2-Demethylmenaquinone 8 + Glycolate -> 2-Demethylmenaquinol 8 + Glyoxylate | cytosol | - | WP_076480833.1 | -
PMANM: Phosphomannomutase | D-Mannose 1-phosphate <-> D-Mannose 6-phosphate | cytosol | 5.4.2.8 | WP_076476928.1 or WP_076477059.1 or WP_076477940.1 | -
MN6PP: Mannose 6-phosphate phosphatase | H2O + D-Mannose 6-phosphate -> D-Mannose + Phosphate | cytosol | - | WP_083710220.1 | -
HEX4: Hexokinase (D-mannose:ATP) | ATP + D-Mannose -> ADP + H+ + D-Mannose 6-phosphate | cytosol | 2.7.1.7 | - | -
PPDD: Propanediol dehydratase | (S)-Propane-1,2-diol -> H2O + Propanal | cytosol | 4.2.1.28 | - | -
ALDD3y: Aldehyde dehydrogenase (propanal, NADP) | H2O + Nicotinamide adenine dinucleotide phosphate + Propanal -> 2 H+ + Nicotinamide adenine dinucleotide phosphate - reduced + Propionate (n-C3:0) | cytosol | - | WP_076482575.1 | -
PPM2: Phosphopentomutase 2 (deoxyribose) | 2-Deoxy-D-ribose 1-phosphate <-> 2-Deoxy-D-ribose 5-phosphate | cytosol | 5.4.2.7 | - | -
DRPA: Deoxyribose-phosphate aldolase | 2-Deoxy-D-ribose 5-phosphate -> Acetaldehyde + Glyceraldehyde 3-phosphate | cytosol | 4.1.2.4 | WP_076478360.1 | -
TAUDO: Taurine dioxygenase | 2-Oxoglutarate + O2 + Taurine -> Aminoacetaldehyde + CO2 + H+ + Sulfite + Succinate | cytosol | 1.14.11.17 | WP_076482261.1 or WP_083710460.1 | -
UDPG4E: UDPglucose 4-epimerase | UDPglucose <-> UDPgalactose | cytosol | 5.1.3.2 | WP_076475577.1 or WP_076475985.1 or WP_076477634.1 or WP_076479321.1 | -
URIH: Uridine hydrolase | H2O + Uridine -> D-Ribose + Uracil | cytosol | 3.2.2.3 | WP_076482883.1 | -
XYLI1: Xylose isomerase | D-Xylose <-> D-Xylulose | cytosol | 5.3.1.5 | - | -
XYLK: Xylulokinase | ATP + D-Xylulose -> ADP + H+ + D-Xylulose 5-phosphate | cytosol | 2.7.1.17 | WP_076478667.1 | -
AMALT1: Amylomaltase (maltotriose) | Maltose + Maltotriose -> D-Glucose + Maltotetraose | cytosol | 2.4.1.25 | WP_076476392.1 | -
AMALT2: Amylomaltase (maltotetraose) | Maltose + Maltotetraose -> D-Glucose + Maltopentaose | cytosol | 2.4.1.25 | WP_076476392.1 | -
AMALT3: Amylomaltase (maltopentaose) | Maltose + Maltopentaose -> D-Glucose + Maltohexaose | cytosol | 2.4.1.25 | WP_076476392.1 | -
AMALT4: Amylomaltase (maltohexaose) | Maltose + Maltohexaose -> D-Glucose + Maltoheptaose | cytosol | 2.4.1.25 | WP_076476392.1 | -
MLTG5: Maltodextrin glucosidase (maltoheptaose) | H2O + Maltoheptaose -> D-Glucose + Maltohexaose | cytosol | 3.2.1.20 | WP_076479315.1 | -
MLTG4: Maltodextrin glucosidase (maltohexaose) | H2O + Maltohexaose -> D-Glucose + Maltopentaose | cytosol | 3.2.1.20 | WP_076479315.1 | -
MLTG3: Maltodextrin glucosidase (maltopentaose) | H2O + Maltopentaose -> D-Glucose + Maltotetraose | cytosol | 3.2.1.74 | WP_076479315.1 | -
MLTG2: Maltodextrin glucosidase (maltotetraose) | H2O + Maltotetraose -> D-Glucose + Maltotriose | cytosol | - | WP_076479315.1 | -
MLTG1: Maltodextrin glucosidase (maltotriose) | H2O + Maltotriose -> D-Glucose + Maltose | cytosol | 3.2.1.20 | WP_076479315.1 | -
MTI: Maltose trehalose isomerase | Trehalose <-> Maltose | cytosol | 5.4.99.16 | - | -
MLTP1: Maltodextrin phosphorylase (maltopentaose) | Maltopentaose + Phosphate <-> D-Glucose 1-phosphate + Maltotetraose | cytosol | 2.4.1.1 | - | -
PGMT: Phosphoglucomutase | D-Glucose 1-phosphate <-> D-Glucose 6-phosphate | cytosol | 5.4.2.5 | WP_076479619.1 or WP_076482248.1 | -
TRE6PS: Alpha,alpha-trehalose-phosphate synthase (UDP-forming) | D-Glucose 6-phosphate + UDPglucose -> H+ + Alpha,alpha'-Trehalose 6-phosphate + UDP | cytosol | 2.4.1.15 | WP_076481633.1 | -
TRE6PP: Trehalose-phosphatase | H2O + Alpha,alpha'-Trehalose 6-phosphate -> Phosphate + Trehalose | cytosol | 3.1.3.12 | WP_076481636.1 or (WP_076476152.1 and WP_076481636.1) | -
FORCT: Formyl-CoA Transferase | Formyl-CoA + Oxalate <-> Formate + Oxalyl-CoA | cytosol | 2.8.3.16 | WP_076478597.1 | -
OXCDC: Oxalyl-CoA decarboxylase | H+ + Oxalyl-CoA -> CO2 + Formyl-CoA | cytosol | 4.1.1.8 | - | -

Genes: WP_083709151.1, WP_076475754.1, WP_076482769.1, WP_076482883.1, WP_076480296.1, WP_076482023.1, WP_076477325.1, WP_076476644.1, WP_076482575.1, WP_076476392.1, WP_076477346.1, WP_076475613.1, WP_076476666.1, WP_076476824.1, WP_076481312.1, WP_076481611.1, WP_076482691.1, WP_076477063.1, WP_083709441.1, WP_076478360.1, WP_076478597.1, WP_076476051.1, WP_076479315.1, WP_076480833.1, WP_076477446.1, WP_083710229.1, WP_076479078.1, WP_076476465.1, WP_076475756.1, WP_076475748.1, WP_076480623.1, WP_076478038.1, WP_076479461.1, WP_076478907.1, WP_076480110.1, WP_076480108.1, WP_076477388.1, WP_076480911.1, WP_076482919.1, WP_076477891.1, WP_076478281.1, WP_083710220.1, WP_076476776.1, WP_076476833.1, WP_076479166.1, WP_076480008.1, WP_076477280.1, WP_076482248.1, WP_083709394.1, WP_083709897.1, WP_076479619.1, WP_076476928.1, WP_076477059.1, WP_076477940.1, WP_076480615.1, WP_076482261.1, WP_083710460.1, WP_076481636.1, WP_076476152.1, WP_076481633.1, WP_076475577.1, WP_076475985.1, WP_076477634.1, WP_076479321.1, WP_076478667.1